AMP biosynthesis via de novo pathway in Flavobacterium humi

Class: Purine metabolism. Proteins placed by automatic annotation (unreviewed entries).

Sub-pathway: AMP from IMP
Step 1 of 2: adenylosuccinate synthase (EC 6.3.4.4). Genes: purA (E4635_09025, A0A4Z0L6X2)
  IMP + L-aspartate + GTP = N(6)-(1,2-dicarboxyethyl)-AMP + GDP + phosphate + 2 H(+) [RHEA:15753]
Step 2 of 2: adenylosuccinate lyase (EC 4.3.2.2). Genes: purB (E4635_03220, A0A4Z0LBF4)
  N(6)-(1,2-dicarboxyethyl)-AMP = fumarate + AMP [RHEA:16853]
  (2S)-2-[5-amino-1-(5-phospho-beta-D-ribosyl)imidazole-4-carboxamido]succinate = 5-amino-1-(5-phospho-beta-D-ribosyl)imidazole-4-carboxamide + fumarate [RHEA:23920]
